Organism: Miscanthus sinensis
Source: MapMan bin assignment (PLAZA 5.0)

Component (3):
Misin05G026200, Misin06G016500, Misin06G170600

Component (2):
Misin07G366700, Misin08G169400

MapMan bin: Cell cycle organisation > mitosis and meiosis > meiotic recombination > DNA strand exchange > RAD51c-XRCC3 accessory DSB repair heterodimer
Identifier: 13.3.5.4.3
Parent bin: Cell cycle organisation > mitosis and meiosis > meiotic recombination > DNA strand exchange
Child terms with annotated genes: Cell cycle organisation > mitosis and meiosis > meiotic recombination > DNA strand exchange > RAD51c-XRCC3 accessory DSB repair heterodimer > component RAD51C (3); Cell cycle organisation > mitosis and meiosis > meiotic recombination > DNA strand exchange > RAD51c-XRCC3 accessory DSB repair heterodimer > component XRCC3 (2)
